Organism: Saccharum spontaneum
Source: MapMan bin assignment (PLAZA 5.0)

Genes assigned to this bin (3):
- Sspon.06G0014320-1A
- Sspon.06G0014320-2B
- Sspon.06G0014320-3C

MapMan bin: Protein homeostasis > ubiquitin-proteasome system > ubiquitin-fold protein conjugation > SUMO conjugation (sumoylation) > SUMO activating E1 heterodimer > small component SAE1
Identifier: 19.2.2.2.2.1
Parent bin: Protein homeostasis > ubiquitin-proteasome system > ubiquitin-fold protein conjugation > SUMO conjugation (sumoylation) > SUMO activating E1 heterodimer
